L-leucine degradation in Pseudocercospora musae

Class: Amino-acid degradation. Proteins placed by automatic annotation (unreviewed entries).

Sub-pathway: (S)-3-hydroxy-3-methylglutaryl-CoA from 3-isovaleryl-CoA
Step 2 of 3: methylcrotonoyl-CoA carboxylase (EC 6.4.1.4). Genes: AC579_3226 (A0A139IS55)
  3-methylbut-2-enoyl-CoA + hydrogencarbonate + ATP = 3-methyl-(2E)-glutaconyl-CoA + ADP + phosphate + H(+) [RHEA:13589]

Not placed at a step:
Member: propionyl-CoA carboxylase (EC 6.4.1.3). Genes: AC579_200 (A0A139HYR2)
  butanoyl-CoA + hydrogencarbonate + ATP = (2S)-ethylmalonyl-CoA + ADP + phosphate + H(+) [RHEA:59520]
  propanoyl-CoA + hydrogencarbonate + ATP = (S)-methylmalonyl-CoA + ADP + phosphate + H(+) [RHEA:23720]
